Gluconeogenesis in Streptomyces thermolilacinus SPC6

Class: Carbohydrate biosynthesis. Proteins placed by automatic annotation (unreviewed entries).

Member: phosphoenolpyruvate carboxykinase (GTP) (EC 4.1.1.32). Genes: pckG (J116_009260, A0A1D3DQM9)
  oxaloacetate + GTP = phosphoenolpyruvate + GDP + CO2 [RHEA:10388]
Member: fructose-bisphosphatase (EC 3.1.3.11). Genes: J116_009020 (A0A1D3DQK1)
  beta-D-fructose 1,6-bisphosphate + H2O = beta-D-fructose 6-phosphate + phosphate [RHEA:11064]
Member: glucose-6-phosphate isomerase (EC 5.3.1.9). Genes: pgi (J116_022010, A0A1D3E146)
  alpha-D-glucose 6-phosphate = beta-D-fructose 6-phosphate [RHEA:11816]
Member: triose-phosphate isomerase (EC 5.3.1.1). Genes: tpiA (J116_021995, A0A1D3DWM1)
  D-glyceraldehyde 3-phosphate = dihydroxyacetone phosphate [RHEA:18585]
